Organism: Pseudomonas bijieensis. Proteins placed by automatic annotation (unreviewed entries).

Member: glycine hydroxymethyltransferase (EC 2.1.2.1). Genes: glyA (GN234_20715, A0A6N1CHN8), glyA (GN234_22495, A0A6N1CIR9), glyA (GN234_23545, A0A6N1CJT5)
  (6R)-5,10-methylene-5,6,7,8-tetrahydrofolate + glycine + H2O = (6S)-5,6,7,8-tetrahydrofolate + L-serine [RHEA:15481]
Member: methylenetetrahydrofolate reductase (NADH) (EC 1.5.1.54); methylenetetrahydrofolate reductase [NAD(P)H] (EC 1.5.1.20). Genes: metF (GN234_20375, A0A6N1CI87)
  (6S)-5-methyl-5,6,7,8-tetrahydrofolate + NAD(+) = (6R)-5,10-methylene-5,6,7,8-tetrahydrofolate + NADH + H(+) [RHEA:19821]
Member: methylenetetrahydrofolate dehydrogenase (NADP(+)) (EC 1.5.1.5); methenyltetrahydrofolate cyclohydrolase (EC 3.5.4.9). Genes: folD (GN234_06155, A0A6N1C8D2)
  (6R)-5,10-methylene-5,6,7,8-tetrahydrofolate + NADP(+) = (6R)-5,10-methenyltetrahydrofolate + NADPH [RHEA:22812]
  (6R)-5,10-methenyltetrahydrofolate + H2O = (6R)-10-formyltetrahydrofolate + H(+) [RHEA:23700]
Member: methenyltetrahydrofolate cyclohydrolase (EC 3.5.4.9); methylenetetrahydrofolate dehydrogenase (NADP(+)) (EC 1.5.1.5). Genes: folD (GN234_06195, A0A6N1CBA6), folD (GN234_08195, A0A6N1CQY8)
  (6R)-5,10-methenyltetrahydrofolate + H2O = (6R)-10-formyltetrahydrofolate + H(+) [RHEA:23700]
  (6R)-5,10-methylene-5,6,7,8-tetrahydrofolate + NADP(+) = (6R)-5,10-methenyltetrahydrofolate + NADPH [RHEA:22812]

Pathway: tetrahydrofolate interconversion (one-carbon metabolism) in Pseudomonas bijieensis.
